EMBL GEMs Fontibacillus panacisegetis DSM 28129: Xylan Metabolism
Organism: Fontibacillus panacisegetis DSM 28129
4 reactions and 2 genes.
The model file names no subsystems; reactions are grouped by the subsystem or pathway that their identifiers have in BiGG, VMH, KEGG or MetaCyc, so a group may be only a fragment of its pathway.

reaction | equation | compartment | EC | gene rule | PMID
GLCURS1: Alpha-glucuronidase, de-branching xylan | H2O + Xylan (4 backbone units, 1 glcur side chain) ⇌ D-Glucuronate + Xylotetraose | cytosol | - | - | -
XYLOS1: Exo-xylosidase | 3 H2O + Xylotetraose ⇌ 4 D-Xylose | cytosol | - | WP_091230821.1 or WP_091231553.1 | -
XYLOS2: Exo-xylosidase | 2 H2O + Xylotriose ⇌ 3 D-Xylose | cytosol | - | WP_091230821.1 or WP_091231553.1 | -
XYLOS3: Exo-xylosidase | H2O + Xylobiose ⇌ 2 D-Xylose | cytosol | - | WP_091230821.1 or WP_091231553.1 | -

Genes: WP_091230821.1, WP_091231553.1